# Oxidative phosphorylation - Thermococcus barossii
KEGG pathway tbs00190
Organism: Thermococcus barossii (Prokaryotes > Archaea > Methanobacteriota > Thermococcus)
Genes are placed on KEGG's reference pathway by orthology. The organism may not use every step.
Class: Metabolism > Energy metabolism

Reactions:
  Ubiquinone + NADH + H+ => Ubiquinol + NAD+. Ubiquinone + NADH + H+ + 4 H+ <=> Ubiquinol + NAD+ + 4 H+ (R11945, EC 7.1.1.2). Catalysed by NADH-quinone oxidoreductase subunit B: A3L01_03165; NADH-quinone oxidoreductase subunit C: A3L01_03160; NADH-quinone oxidoreductase subunit D: A3L01_03155; NADH-quinone oxidoreductase subunit E: A3L01_00940; NADH-quinone oxidoreductase subunit F: A3L01_00945; NADH-quinone oxidoreductase subunit H: A3L01_03170; NADH-quinone oxidoreductase subunit I: A3L01_03150; NADH-quinone oxidoreductase subunit M: A3L01_03175.

Other genes on the map:
  A3L01_09845: V-type ATP synthase subunit A [K02117; EC 7.1.2.2, 7.2.2.1]
  A3L01_09850: V-type ATP synthase subunit B [K02118]
  A3L01_09835: V-type ATP synthase subunit C [K02119]
  A3L01_09855: V-type ATP synthase subunit D [K02120]
  A3L01_09830: V-type ATP synthase subunit E [K02121]
  A3L01_09840: V-type ATP synthase subunit F [K02122]
  A3L01_09815: V-type ATP synthase subunit H [K02107]
  A3L01_09820: V-type ATP synthase subunit I [K02123]
  A3L01_09825: V-type ATP synthase subunit K [K02124]
  A3L01_00250: inorganic pyrophosphatase [K01507; EC 3.6.1.1]

Compounds on the reference map, across all species:
H2O; ATP; NAD+; NADH; Oxygen; ADP; Orthophosphate; Diphosphate; Succinate; H+; Fumarate; Triphosphate

Modules complete in this genome:
  V/A-type ATPase, prokaryotes (M00159)
